A KEGG organism pathway
Organism: Schaalia meyeri (Prokaryotes > Bacteria > Actinomycetota > Schaalia)
Derived from the reference map by orthology, which does not show that the pathway is active here.

[Reactions]
  L-Selenocysteine => L-Alanine + Hydrogen selenide. L-Selenocysteine + Reduced acceptor <=> Hydrogen selenide + L-Alanine + Acceptor (R03599, EC 4.4.1.16). Catalysed by cysteine desulfurase / selenocysteine lyase: ADJ76_03455.
  L-Selenocystathionine => Selenohomocysteine. L-Selenocystathionine + H2O <=> Selenohomocysteine + Ammonia + Pyruvate (R04941, EC 4.4.1.13). Catalysed by cysteine-S-conjugate beta-lyase: ADJ76_04580, ADJ76_07930.
  L-Selenomethionine => Selenomethionyl-tRNA(Met). ATP + L-Selenomethionine + tRNA(Met) <=> AMP + Diphosphate + Selenomethionyl-tRNA(Met) (R04773, EC 6.1.1.10). Catalysed by methionyl-tRNA synthetase: ADJ76_05825.
  Selenite => Hydrogen selenide. Hydrogen selenide + 3 NADP+ + 3 H2O <=> Selenite + 3 NADPH + 5 H+ (R03596, EC 1.8.1.9). Catalysed by thioredoxin reductase (NADPH): ADJ76_07640.
  Methylselenic acid => Methaneselenol. 2 NADPH + 2 H+ + Methylselenic acid <=> 2 NADP+ + 2 H2O + Methaneselenol (R09372, EC 1.8.1.9). Catalysed by thioredoxin reductase (NADPH): ADJ76_07640.

Name of this pathway: Selenocompound metabolism - Schaalia meyeri
KEGG pathway amy00450
Class: Metabolism > Metabolism of other amino acids
